Cellular respiration > oxidative phosphorylation > cytochrome c > CCM cytochrome c maturation system (system I) > CcmABC complex > ATP-binding component CcmA
Sorghum bicolor, MapMan bin assignment (PLAZA 5.0)

Identifier: 2.4.4.2.1.1
Parent bin: Cellular respiration > oxidative phosphorylation > cytochrome c > CCM cytochrome c maturation system (system I) > CcmABC complex

Genes assigned to this bin (2):
- LOC8074734 (ABC transporter I family member 1)
- Sobic.006G223700
